Protein homeostasis > ubiquitin-proteasome system > ubiquitin-fold protein conjugation > UFM conjugation > UFM-conjugation E2 protein
Triticum aestivum, MapMan bin assignment (PLAZA 5.0)

Identifier: 19.2.2.6.3
Parent bin: Protein homeostasis > ubiquitin-proteasome system > ubiquitin-fold protein conjugation > UFM conjugation

Genes assigned to this bin (3):
- LOC123084743 (ubiquitin-fold modifier-conjugating enzyme 1)
- LOC123093349 (ubiquitin-fold modifier-conjugating enzyme 1)
- LOC123098621 (ubiquitin-fold modifier-conjugating enzyme 1)
